One subsystem of EMBL GEMs Flavobacterium fontis DSM 25660, a genome-scale metabolic model of Flavobacterium fontis DSM 25660: 45 reactions and 22 genes.
The model file names no subsystems; reactions are grouped by the subsystem or pathway that their identifiers have in BiGG, VMH, KEGG or MetaCyc, so a group may be only a fragment of its pathway.

- Butanoyl-CoA + FAD ⇌ Crotonoyl-CoA + FADH2 in the cytosol. Acyl-CoA dehydrogenase (butanoyl-CoA) (EC 1.3.99.3), encoded by WP_073361415.1.
- (S)-3-Hydroxybutanoyl-CoA ⇌ Crotonoyl-CoA + H2O in the cytosol. 3-hydroxyacyl-CoA dehydratase (3-hydroxybutanoyl-CoA) (EC 4.2.1.55), encoded by WP_073360381.1.
- FAD + Hexanoyl-CoA (n-C6:0CoA) ⇌ FADH2 + Trans-Hex-2-enoyl-CoA in the cytosol. Acyl-CoA dehydrogenase (hexanoyl-CoA) (EC 1.3.99.3), encoded by WP_073361415.1.
- (S)-3-Hydroxyhexanoyl-CoA ⇌ H2O + Trans-Hex-2-enoyl-CoA in the cytosol. 3-hydroxyacyl-CoA dehydratase (3-hydroxyhexanoyl-CoA) (EC 4.2.1.74), encoded by WP_073360381.1.
- FAD + Octanoyl-CoA (n-C8:0CoA) ⇌ FADH2 + Trans-Oct-2-enoyl-CoA in the cytosol. Acyl-CoA dehydrogenase (octanoyl-CoA) (EC 1.3.99.3), encoded by WP_073361415.1.
- (S)-3-Hydroxyoctanoyl-CoA ⇌ H2O + Trans-Oct-2-enoyl-CoA in the cytosol. 3-hydroxyacyl-CoA dehydratase (3-hydroxyoctanoyl-CoA) (EC 4.2.1.74), encoded by WP_073360381.1.
- Dodecanoyl-CoA (n-C12:0CoA) + FAD → Trans-Dodec-2-enoyl-CoA + FADH2 in the cytosol. Acyl-CoA dehydrogenase (dodecanoyl-CoA) (EC 1.3.99.3), encoded by WP_073361415.1.
- (S)-3-Hydroxydodecanoyl-CoA ⇌ Trans-Dodec-2-enoyl-CoA + H2O in the cytosol. 3-hydroxyacyl-CoA dehydratase (3-hydroxydodecanoyl-CoA) (EC 4.2.1.74), encoded by WP_073360381.1.
- FAD + Tetradecanoyl-CoA (n-C14:0CoA) ⇌ FADH2 + Trans-Tetradec-2-enoyl-CoA in the cytosol. Acyl-CoA dehydrogenase (tetradecanoyl-CoA) (EC 1.3.99.3), encoded by WP_073361415.1.
- Tetradecenoyl-CoA (n-C14:1CoA) ⇌ Trans-Tetradec-2-enoyl-CoA in the cytosol. 3-cis-2-trans-enoyl-CoA isomerase (EC 5.3.3.8), encoded by WP_073360381.1.
- (S)-3-Hydroxytetradecanoyl-CoA ⇌ H2O + Trans-Tetradec-2-enoyl-CoA in the cytosol. 3-hydroxyacyl-CoA dehydratase (3-hydroxytetradecanoyl-CoA) (EC 4.2.1.74), encoded by WP_073360381.1.
- FAD + Stearoyl-CoA (n-C18:0CoA) ⇌ FADH2 + Trans-Octadec-2-enoyl-CoA in the cytosol. Acyl-CoA dehydrogenase (octadecanoyl-CoA), encoded by WP_073361415.1.
- Octadecenoyl-CoA (n-C18:1CoA) ⇌ Trans-Octadec-2-enoyl-CoA in the cytosol. 3-cis-2-trans-enoyl-CoA isomerase (EC 5.3.3.8), encoded by WP_073360381.1.
- (S)-3-Hydroxyoctadecanoyl-CoA ⇌ H2O + Trans-Octadec-2-enoyl-CoA in the cytosol. 3-hydroxyacyl-CoA dehydratase (3-hydroxyoctadecanoyl-CoA) (EC 4.2.1.134), encoded by WP_073360381.1.
- Hexadecenoyl-CoA (n-C16:1CoA) ⇌ Trans-Hexadec-2-enoyl-CoA in the cytosol. 3-cis-2-trans-enoyl-CoA isomerase (EC 5.3.3.8), encoded by WP_073360381.1.
- FAD + Palmitoyl-CoA (n-C16:0CoA) ⇌ FADH2 + Trans-Hexadec-2-enoyl-CoA in the cytosol. Acyl-CoA dehydrogenase (hexadecanoyl-CoA) (EC 1.3.99.3), encoded by WP_073361415.1.
- (S)-3-Hydroxyhexadecanoyl-CoA ⇌ H2O + Trans-Hexadec-2-enoyl-CoA in the cytosol. 3-hydroxyacyl-CoA dehydratase (3-hydroxyhexadecanoyl-CoA) (EC 4.2.1.74), encoded by WP_073360381.1.
- 2 Acetyl-CoA ⇌ Acetoacetyl-CoA + CoA in the cytosol. Acetyl-CoA C-acetyltransferase (EC 2.3.1.9), encoded by WP_073362372.1 or WP_073362485.1 or WP_073364166.1.
- Acetoacetyl-CoA + H+ + NADH ⇌ (S)-3-Hydroxybutanoyl-CoA + NAD+ in the cytosol. 3-hydroxyacyl-CoA dehydrogenase (acetoacetyl-CoA) (EC 1.1.1.35), encoded by WP_073362605.1.
- Acetyl-CoA + Butanoyl-CoA ⇌ 3-Oxohexanoyl-CoA + CoA in the cytosol. Acetyl-CoA C-acyltransferase (butanoyl-CoA) (r) (EC 2.3.1.9), encoded by WP_073362485.1.
- 3-Oxohexanoyl-CoA + H+ + NADH ⇌ (S)-3-Hydroxyhexanoyl-CoA + NAD+ in the cytosol. 3-hydroxyacyl-CoA dehydrogenase (3-oxohexanoyl-CoA) (EC 1.1.1.35), encoded by WP_073362483.1 or WP_073362605.1.
- Acetyl-CoA + Hexanoyl-CoA (n-C6:0CoA) ⇌ 3-Oxooctanoyl-CoA + CoA in the cytosol. Acetyl-CoA C-acyltransferase (hexanoyl-CoA) (r) (EC 2.3.1.9), encoded by WP_073362485.1.
- 3-Oxooctanoyl-CoA + H+ + NADH ⇌ (S)-3-Hydroxyoctanoyl-CoA + NAD+ in the cytosol. 3-hydroxyacyl-CoA dehydrogenase (3-oxooctanoyl-CoA) (EC 1.1.1.35), encoded by WP_073362483.1 or WP_073362605.1.
- Acetyl-CoA + Octanoyl-CoA (n-C8:0CoA) ⇌ 3-Oxodecanoyl-CoA + CoA in the cytosol. Acetyl-CoA C-acyltransferase (octanoyl-CoA) (r) (EC 2.3.1.9), encoded by WP_073362485.1.
- 3-Oxodecanoyl-CoA + H+ + NADH ⇌ (S)-3-Hydroxydecanoyl-CoA + NAD+ in the cytosol. 3-hydroxyacyl-CoA dehydrogenase (3-oxodecanoyl-CoA) (EC 1.1.1.35), encoded by WP_073362483.1 or WP_073362605.1.
- (S)-3-Hydroxydecanoyl-CoA ⇌ Trans-Dec-2-enoyl-CoA + H2O in the cytosol. 3-hydroxyacyl-CoA dehydratase (3-hydroxydecanoyl-CoA) (EC 4.2.1.74), encoded by WP_073360381.1.
- Decanoyl-CoA (n-C10:0CoA) + FAD ⇌ Trans-Dec-2-enoyl-CoA + FADH2 in the cytosol. Acyl-CoA dehydrogenase (decanoyl-CoA) (EC 1.3.99.3), encoded by WP_073361415.1.
- 3-Oxododecanoyl-CoA + CoA → Acetyl-CoA + Decanoyl-CoA (n-C10:0CoA) in the cytosol. Acetyl-CoA C-acyltransferase (decanoyl-CoA) (r) (EC 2.3.1.9), encoded by WP_073362485.1.
- Acetyl-CoA + Dodecanoyl-CoA (n-C12:0CoA) ⇌ 3-Oxotetradecanoyl-CoA + CoA in the cytosol. Acetyl-CoA C-acyltransferase (dodecanoyl-CoA) (r) (EC 2.3.1.9), encoded by WP_073362485.1.
- 3-Oxotetradecanoyl-CoA + H+ + NADH ⇌ (S)-3-Hydroxytetradecanoyl-CoA + NAD+ in the cytosol. 3-hydroxyacyl-CoA dehydrogenase (3-oxotetradecanoyl-CoA) (EC 1.1.1.35), encoded by WP_073362483.1 or WP_073362605.1.
- Acetyl-CoA + Tetradecanoyl-CoA (n-C14:0CoA) ⇌ 3-Oxohexadecanoyl-CoA + CoA in the cytosol. Acetyl-CoA C-acyltransferase (tetradecanoyl-CoA) (r) (EC 2.3.1.9), encoded by WP_073362485.1.
- 3-Oxohexadecanoyl-CoA + H+ + NADH ⇌ (S)-3-Hydroxyhexadecanoyl-CoA + NAD+ in the cytosol. 3-hydroxyacyl-CoA dehydrogenase (3-oxohexadecanoyl-CoA) (EC 1.1.1.35), encoded by WP_073362483.1 or WP_073362605.1.
- 3-Oxooctadecanoyl-CoA + CoA ⇌ Acetyl-CoA + Palmitoyl-CoA (n-C16:0CoA) in the cytosol. Acetyl-CoA acyltransferase (hexadecanoyl-CoA), (r), no gene assigned.
- Acetyl-CoA + ATP + Bicarbonate → ADP + H+ + Malonyl-CoA + Phosphate in the cytosol. Acetyl-CoA carboxylase (EC 6.4.1.2), encoded by (WP_073362785.1 and WP_073362787.1) or (WP_073361555.1 and WP_073361894.1 and WP_073361897.1 and WP_073363927.1).
- Acyl carrier protein + Malonyl-CoA ⇌ CoA + Malonyl-[acyl-carrier protein] in the cytosol. Malonyl-CoA-ACP transacylase (EC 2.3.1.86), encoded by WP_073365496.1.
- Acetoacetyl-ACP + 14 H+ + 4 Malonyl-[acyl-carrier protein] + 10 NADPH → 4 Acyl carrier protein + 4 CO2 + Dodecanoyl-ACP (n-C12:0ACP) + 5 H2O + 10 NADP+ in the cytosol. Fatty acid biosynthesis (n-C12:0), no gene assigned.
- Acyl carrier protein + Acetyl-CoA ⇌ Acetyl-ACP + CoA in the cytosol. Acetyl-CoA ACP transacylase (EC 2.3.1.86), encoded by WP_073360709.1 or WP_073361399.1 or WP_073361892.1 or WP_073362061.1 or WP_073363660.1 or (WP_026980165.1 and WP_073363660.1).
- Acetyl-ACP + H+ + Malonyl-[acyl-carrier protein] → Acyl carrier protein + Acetoacetyl-ACP + CO2 in the cytosol. Beta-ketoacyl-ACP synthase (EC 2.3.1.86), encoded by WP_073360709.1 or WP_073361892.1 or WP_073362061.1 or (WP_073361399.1 and WP_073362061.1).
- Dodecanoyl-ACP (n-C12:0ACP) + 2 H+ + Malonyl-[acyl-carrier protein] + NADPH → (R)-3-Hydroxytetradecanoyl-[acyl-carrier protein] + Acyl carrier protein + CO2 + NADP+ in the cytosol. 3-hydroxy-myristoyl-ACP synthesis, encoded by (WP_073362061.1 and WP_073362273.1) or (WP_073361399.1 and WP_073361413.1 and WP_073362061.1) or (WP_073361399.1 and WP_073362061.1 and WP_073362273.1).
- Acetyl-CoA + H+ + Malonyl-[acyl-carrier protein] → Acetoacetyl-ACP + CO2 + CoA in the cytosol. Beta-ketoacyl-ACP synthase (2) (EC 2.3.1.180), encoded by WP_073361892.1 or WP_073362061.1 or WP_073363660.1 or (WP_073361399.1 and WP_073362061.1).
- H+ + Malonyl-[acyl-carrier protein] → Acetyl-ACP + CO2 in the cytosol. Malonyl-ACP decarboxylase (EC 4.1.1.87), encoded by WP_073361892.1 or WP_073362061.1.
- 3-Oxododecanoyl-CoA + H+ + NADH ⇌ (S)-3-Hydroxydodecanoyl-CoA + NAD+ in the cytosol. 3-hydroxyacyl-CoA dehydrogenase (3-oxododecanoyl-CoA) (EC 1.1.1.35), encoded by WP_073362483.1 or WP_073362605.1.
- (S)-3-Hydroxydodecanoyl-CoA + NAD+ → 3-Oxododecanoyl-CoA + H+ + NADH in the cytosol. 3-hydroxyacyl-CoA dehydrogenase (3-oxododecanoyl-CoA) (EC 1.1.1.35), no gene assigned.
- 3-Oxooctadecanoyl-CoA + H+ + NADH ⇌ (S)-3-Hydroxyoctadecanoyl-CoA + NAD+ in the cytosol. 3-hydroxyacyl-CoA dehydrogenase (3-oxooctadecanoyl-CoA), peroxisomal (EC 1.1.1.35), encoded by WP_073362605.1.
- (S)-3-Hydroxyoctadecanoyl-CoA + NAD+ → 3-Oxooctadecanoyl-CoA + H+ + NADH in the cytosol. 3-hydroxyacyl-CoA dehydrogenase (3-oxooctadecanoyl-CoA) (EC 1.1.1.35), no gene assigned.

Subsystem: Membrane Lipid Metabolism